L-tryptophan biosynthesis in Hoylesella buccalis ATCC 35310

Class: Amino-acid biosynthesis. Proteins placed by automatic annotation (unreviewed entries).

Sub-pathway: L-tryptophan from chorismate
Step 3 of 5: phosphoribosylanthranilate isomerase (EC 5.3.1.24). Genes: trpF (HMPREF0650_2144, D1W4R6)
  N-(5-phospho-beta-D-ribosyl)anthranilate = 1-(2-carboxyphenylamino)-1-deoxy-D-ribulose 5-phosphate [RHEA:21540]
Step 5 of 5: tryptophan synthase (EC 4.2.1.20). Genes: HMPREF0650_1616 (D1W628)
  (1S,2R)-1-C-(indol-3-yl)glycerol 3-phosphate + L-serine = D-glyceraldehyde 3-phosphate + L-tryptophan + H2O [RHEA:10532]
